Nitrate reduction (denitrification) in Ruegeria atlantica

Class: Nitrogen metabolism. Proteins placed by automatic annotation (unreviewed entries).

Sub-pathway: dinitrogen from nitrate
Step 4 of 4: nitrous-oxide reductase (EC 1.7.2.4). Genes: nosZ (RUM4293_03894, A0A0P1E9E1)
  N2 + 2 Fe(III)-[cytochrome c] + H2O = nitrous oxide + 2 Fe(II)-[cytochrome c] + 2 H(+) [RHEA:43108]
